Cytoskeleton organisation > nuclear dynamics > nuclear movement > SUN-WIP cytoskeleton-nucleoskeleton-linker complex > outer nuclear envelope component WIP
Erigeron canadensis, MapMan bin assignment (PLAZA 5.0)

Identifier: 20.4.2.1.2
Parent bin: Cytoskeleton organisation > nuclear dynamics > nuclear movement > SUN-WIP cytoskeleton-nucleoskeleton-linker complex

Genes assigned to this bin (1):
- ECA236G4881
